10093 (GEMsforTrophicLevels): Pool reactions (part 2 of 2)
Organism: Mus pahari
49 reactions and 18 genes.

33. HMR_0558
   0.0005 1-acylglycerol-3P-10,13,16,19-doco + 0.0005 1-acylglycerol-3P-10,13,16-docosa + 0.0005 1-acylglycerol-3P-10-heptade + 0.0005 1-acylglycerol-3P-11,14,17-eico + 0.0005 1-acylglycerol-3P-11,14-eicosa + 0.0005 1-acylglycerol-3P-11-docose + 0.0005 1-acylglycerol-3P-11-eico + 0.0005 1-acylglycerol-3P-12,15,18,21-tetra + 0.0005 1-acylglycerol-3P-13,16,19-doco + 0.0005 1-acylglycerol-3P-13,16-docosa + 0.0005 1-acylglycerol-3P-13-docose + 0.0005 1-acylglycerol-3P-13-eicose + 0.0005 1-acylglycerol-3P-13-octade + 0.0005 1-acylglycerol-3P-15-tetra + 0.0931 1-acylglycerol-3P-4,7,10,13,16,19-doco + 0.0055 1-acylglycerol-3P-4,7,10,13,16-docosa + 0.0286 1-acylglycerol-3P-5,8,11,14,17-eico + 0.0005 1-acylglycerol-3P-5,8,11-eico + 0.0005 1-acylglycerol-3P-5-tetrade + 0.0005 1-acylglycerol-3P-6,9,12,15,18,21-tetra + 0.0005 1-acylglycerol-3P-6,9,12,15,18-tetraco + 0.0025 1-acylglycerol-3P-6,9,12,15-octa + 0.0005 1-acylglycerol-3P-6,9-octa + 0.0329 1-acylglycerol-3P-7,10,13,16,19-docosa + 0.0043 1-acylglycerol-3P-7,10,13,16-docosa + 0.0058 1-acylglycerol-3P-7-hexade + 0.0005 1-acylglycerol-3P-7-octade + 0.0005 1-acylglycerol-3P-7-tetrade + 0.0174 1-acylglycerol-3P-8,11,14,17-eico + 0.0005 1-acylglycerol-3P-8,11-eico + 0.0005 1-acylglycerol-3P-9,12,15,18,21-tetra + 0.0005 1-acylglycerol-3P-9,12,15,18-tetraco + 0.0005 1-acylglycerol-3P-9-eicose + 0.0005 1-acylglycerol-3P-9-heptade + 0.0005 1-acylglycerol-3P-9-octade + 0.0005 1-acylglycerol-3P-9-tetrade + 0.2005 1-acylglycerol-3P-arach + 0.0131 1-acylglycerol-3P-cis-vac + 0.0089 1-acylglycerol-3P-dihomo-gamma + 0.0005 1-acylglycerol-3P-docosa + 0.0005 1-acylglycerol-3P-eico + 0.0011 1-acylglycerol-3P-gamma-lin + 0.0005 1-acylglycerol-3P-heneico + 0.0005 1-acylglycerol-3P-heptade + 0.0005 1-acylglycerol-3P-hexacosa + 0.0005 1-acylglycerol-3P-hexecose + 0.0005 1-acylglycerol-3P-laur + 0.0177 1-acylglycerol-3P-lin + 0.0035 1-acylglycerol-3P-linolen + 0.0055 1-acylglycerol-3P-myrist + 0.0005 1-acylglycerol-3P-nanode + 0.0323 1-acylglycerol-3P-ol + 0.0337 1-acylglycerol-3P-palm + 0.0005 1-acylglycerol-3P-palmn + 0.0005 1-acylglycerol-3P-pentade + 0.4731 1-acylglycerol-3P-stea + 0.0005 1-acylglycerol-3P-tetraco + 0.0005 1-acylglycerol-3P-trico + 0.0005 1-acylglycerol-3P-tridec → 1-acylglycerol-3P-LD-PS pool (liver tissue)  (cytosol)
   Evidence: PMID 16137926

34. HMR_0559
   0.0005 1-acylglycerol-3P-10,13,16,19-doco + 0.0005 1-acylglycerol-3P-10,13,16-docosa + 0.0005 1-acylglycerol-3P-10-heptade + 0.0005 1-acylglycerol-3P-11,14,17-eico + 0.0005 1-acylglycerol-3P-11,14-eicosa + 0.0005 1-acylglycerol-3P-11-docose + 0.0005 1-acylglycerol-3P-11-eico + 0.0005 1-acylglycerol-3P-12,15,18,21-tetra + 0.0005 1-acylglycerol-3P-13,16,19-doco + 0.0005 1-acylglycerol-3P-13,16-docosa + 0.0005 1-acylglycerol-3P-13-docose + 0.0005 1-acylglycerol-3P-13-eicose + 0.0005 1-acylglycerol-3P-13-octade + 0.0005 1-acylglycerol-3P-15-tetra + 0.0269 1-acylglycerol-3P-4,7,10,13,16,19-doco + 0.0124 1-acylglycerol-3P-4,7,10,13,16-docosa + 0.0043 1-acylglycerol-3P-5,8,11,14,17-eico + 0.0005 1-acylglycerol-3P-5,8,11-eico + 0.0005 1-acylglycerol-3P-5-tetrade + 0.0005 1-acylglycerol-3P-6,9,12,15,18,21-tetra + 0.0005 1-acylglycerol-3P-6,9,12,15,18-tetraco + 0.0027 1-acylglycerol-3P-6,9,12,15-octa + 0.0005 1-acylglycerol-3P-6,9-octa + 0.0101 1-acylglycerol-3P-7,10,13,16,19-docosa + 0.0031 1-acylglycerol-3P-7,10,13,16-docosa + 0.0053 1-acylglycerol-3P-7-hexade + 0.0005 1-acylglycerol-3P-7-octade + 0.0005 1-acylglycerol-3P-7-tetrade + 0.0179 1-acylglycerol-3P-8,11,14,17-eico + 0.0005 1-acylglycerol-3P-8,11-eico + 0.0005 1-acylglycerol-3P-9,12,15,18,21-tetra + 0.0005 1-acylglycerol-3P-9,12,15,18-tetraco + 0.0005 1-acylglycerol-3P-9-eicose + 0.0005 1-acylglycerol-3P-9-heptade + 0.0005 1-acylglycerol-3P-9-octade + 0.0005 1-acylglycerol-3P-9-tetrade + 0.2118 1-acylglycerol-3P-arach + 0.0266 1-acylglycerol-3P-cis-vac + 0.0228 1-acylglycerol-3P-dihomo-gamma + 0.0005 1-acylglycerol-3P-docosa + 0.0005 1-acylglycerol-3P-eico + 0.0012 1-acylglycerol-3P-gamma-lin + 0.0005 1-acylglycerol-3P-heneico + 0.0005 1-acylglycerol-3P-heptade + 0.0005 1-acylglycerol-3P-hexacosa + 0.0005 1-acylglycerol-3P-hexecose + 0.0005 1-acylglycerol-3P-laur + 0.0678 1-acylglycerol-3P-lin + 0.0019 1-acylglycerol-3P-linolen + 0.0056 1-acylglycerol-3P-myrist + 0.0005 1-acylglycerol-3P-nanode + 0.136 1-acylglycerol-3P-ol + 0.0678 1-acylglycerol-3P-palm + 0.0005 1-acylglycerol-3P-palmn + 0.0005 1-acylglycerol-3P-pentade + 0.3553 1-acylglycerol-3P-stea + 0.0005 1-acylglycerol-3P-tetraco + 0.0005 1-acylglycerol-3P-trico + 0.0005 1-acylglycerol-3P-tridec → 1-acylglycerol-3P-LD-PI pool (liver tissue)  (cytosol)
   Evidence: PMID 16137927

35. HMR_0560
   0.002 1-acylglycerol-3P-10,13,16,19-doco + 0.002 1-acylglycerol-3P-10,13,16-docosa + 0.002 1-acylglycerol-3P-10-heptade + 0.002 1-acylglycerol-3P-11,14,17-eico + 0.002 1-acylglycerol-3P-11,14-eicosa + 0.002 1-acylglycerol-3P-11-docose + 0.002 1-acylglycerol-3P-11-eico + 0.002 1-acylglycerol-3P-12,15,18,21-tetra + 0.002 1-acylglycerol-3P-13,16,19-doco + 0.002 1-acylglycerol-3P-13,16-docosa + 0.002 1-acylglycerol-3P-13-docose + 0.002 1-acylglycerol-3P-13-eicose + 0.002 1-acylglycerol-3P-13-octade + 0.002 1-acylglycerol-3P-15-tetra + 0.003 1-acylglycerol-3P-4,7,10,13,16,19-doco + 0.002 1-acylglycerol-3P-4,7,10,13,16-docosa + 0.0068 1-acylglycerol-3P-5,8,11,14,17-eico + 0.002 1-acylglycerol-3P-5,8,11-eico + 0.002 1-acylglycerol-3P-5-tetrade + 0.002 1-acylglycerol-3P-6,9,12,15,18,21-tetra + 0.002 1-acylglycerol-3P-6,9,12,15,18-tetraco + 0.002 1-acylglycerol-3P-6,9,12,15-octa + 0.002 1-acylglycerol-3P-6,9-octa + 0.002 1-acylglycerol-3P-7,10,13,16,19-docosa + 0.002 1-acylglycerol-3P-7,10,13,16-docosa + 0.0358 1-acylglycerol-3P-7-hexade + 0.002 1-acylglycerol-3P-7-octade + 0.002 1-acylglycerol-3P-7-tetrade + 0.002 1-acylglycerol-3P-8,11,14,17-eico + 0.002 1-acylglycerol-3P-8,11-eico + 0.002 1-acylglycerol-3P-9,12,15,18,21-tetra + 0.002 1-acylglycerol-3P-9,12,15,18-tetraco + 0.002 1-acylglycerol-3P-9-eicose + 0.002 1-acylglycerol-3P-9-heptade + 0.002 1-acylglycerol-3P-9-octade + 0.002 1-acylglycerol-3P-9-tetrade + 0.0136 1-acylglycerol-3P-arach + 0.0453 1-acylglycerol-3P-cis-vac + 0.002 1-acylglycerol-3P-dihomo-gamma + 0.002 1-acylglycerol-3P-docosa + 0.002 1-acylglycerol-3P-eico + 0.002 1-acylglycerol-3P-gamma-lin + 0.002 1-acylglycerol-3P-heneico + 0.002 1-acylglycerol-3P-heptade + 0.002 1-acylglycerol-3P-hexacosa + 0.002 1-acylglycerol-3P-hexecose + 0.002 1-acylglycerol-3P-laur + 0.025 1-acylglycerol-3P-lin + 0.0075 1-acylglycerol-3P-linolen + 0.011 1-acylglycerol-3P-myrist + 0.002 1-acylglycerol-3P-nanode + 0.061 1-acylglycerol-3P-ol + 0.557 1-acylglycerol-3P-palm + 0.002 1-acylglycerol-3P-palmn + 0.002 1-acylglycerol-3P-pentade + 0.138 1-acylglycerol-3P-stea + 0.002 1-acylglycerol-3P-tetraco + 0.002 1-acylglycerol-3P-trico + 0.002 1-acylglycerol-3P-tridec → 1-acylglycerol-3P-LD-SM pool (liver tissue)  (cytosol)
   Evidence: PMID 16137928

36. HMR_0561
   0.0001 1-acylglycerol-3P-10,13,16,19-doco + 0.0001 1-acylglycerol-3P-10,13,16-docosa + 0.0001 1-acylglycerol-3P-10-heptade + 0.0001 1-acylglycerol-3P-11,14,17-eico + 0.0001 1-acylglycerol-3P-11,14-eicosa + 0.0001 1-acylglycerol-3P-11-docose + 0.0001 1-acylglycerol-3P-11-eico + 0.0001 1-acylglycerol-3P-12,15,18,21-tetra + 0.0001 1-acylglycerol-3P-13,16,19-doco + 0.0001 1-acylglycerol-3P-13,16-docosa + 0.0001 1-acylglycerol-3P-13-docose + 0.0001 1-acylglycerol-3P-13-eicose + 0.0001 1-acylglycerol-3P-13-octade + 0.0001 1-acylglycerol-3P-15-tetra + 0.0081 1-acylglycerol-3P-4,7,10,13,16,19-doco + 0.0016 1-acylglycerol-3P-4,7,10,13,16-docosa + 0.0003 1-acylglycerol-3P-5,8,11,14,17-eico + 0.0001 1-acylglycerol-3P-5,8,11-eico + 0.0001 1-acylglycerol-3P-5-tetrade + 0.0001 1-acylglycerol-3P-6,9,12,15,18,21-tetra + 0.0001 1-acylglycerol-3P-6,9,12,15,18-tetraco + 0.0025 1-acylglycerol-3P-6,9,12,15-octa + 0.0001 1-acylglycerol-3P-6,9-octa + 0.0018 1-acylglycerol-3P-7,10,13,16,19-docosa + 0.0032 1-acylglycerol-3P-7,10,13,16-docosa + 0.0229 1-acylglycerol-3P-7-hexade + 0.0001 1-acylglycerol-3P-7-octade + 0.0001 1-acylglycerol-3P-7-tetrade + 0.0001 1-acylglycerol-3P-8,11,14,17-eico + 0.0001 1-acylglycerol-3P-8,11-eico + 0.0001 1-acylglycerol-3P-9,12,15,18,21-tetra + 0.0001 1-acylglycerol-3P-9,12,15,18-tetraco + 0.0001 1-acylglycerol-3P-9-eicose + 0.0001 1-acylglycerol-3P-9-heptade + 0.0001 1-acylglycerol-3P-9-octade + 0.0001 1-acylglycerol-3P-9-tetrade + 0.0521 1-acylglycerol-3P-arach + 0.0217 1-acylglycerol-3P-cis-vac + 0.0023 1-acylglycerol-3P-dihomo-gamma + 0.0001 1-acylglycerol-3P-docosa + 0.0001 1-acylglycerol-3P-eico + 0.003 1-acylglycerol-3P-gamma-lin + 0.0001 1-acylglycerol-3P-heneico + 0.0001 1-acylglycerol-3P-heptade + 0.0001 1-acylglycerol-3P-hexacosa + 0.0001 1-acylglycerol-3P-hexecose + 0.0001 1-acylglycerol-3P-laur + 0.281 1-acylglycerol-3P-lin + 0.0119 1-acylglycerol-3P-linolen + 0.0024 1-acylglycerol-3P-myrist + 0.0001 1-acylglycerol-3P-nanode + 0.4226 1-acylglycerol-3P-ol + 0.12 1-acylglycerol-3P-palm + 0.0001 1-acylglycerol-3P-palmn + 0.0001 1-acylglycerol-3P-pentade + 0.0384 1-acylglycerol-3P-stea + 0.0001 1-acylglycerol-3P-tetraco + 0.0001 1-acylglycerol-3P-trico + 0.0001 1-acylglycerol-3P-tridec → 1-acylglycerol-3P-bile-PC pool  (cytosol)
   Evidence: PMID 3111757

37. acyl-CoA pool formation and breakdown (HMR_10036)
   acyl-CoA pool ⇌ 0.0004 (10Z)-heptadecenoyl-CoA + 0.0004 (11Z)-docosenoyl-CoA + 0.0004 (11Z)-eicosenoyl-CoA + 0.0004 (11Z,14Z)-eicosadienoyl-CoA + 0.0004 (11Z,14Z,17Z)-eicosatrienoyl-CoA + 0.0004 (13Z)-docosenoyl-CoA + 0.0004 (13Z)-eicosenoyl-CoA + 0.0004 (13Z)-octadecenoyl-CoA + 0.0004 (13Z,16Z)-docosadienoyl-CoA + 0.0004 (15Z)-tetracosenoyl-CoA + 0.0038 (4Z,7Z,10Z,13Z,16Z)-docosapentaenoyl-CoA + 0.0278 (4Z,7Z,10Z,13Z,16Z,19Z)-docosahexaenoyl-CoA + 0.0004 (5Z,8Z,11Z)-eicosatrienoyl-CoA + 0.0116 (5Z,8Z,11Z,14Z,17Z)-eicosapentaenoyl-CoA + 0.0004 (6Z,9Z)-octadecadienoyl-CoA + 0.0025 (6Z,9Z,12Z,15Z)-octadecatetraenoyl-CoA + 0.0004 (6Z,9Z,12Z,15Z,18Z)-tetracosapentaenoyl-CoA + 0.0004 (6Z,9Z,12Z,15Z,18Z,21Z)-tetracosahexaenoyl-CoA + 0.0004 (7Z)-octadecenoyl-CoA + 0.0004 (7Z)-tetradecenoyl-CoA + 0.0014 (7Z,10Z,13Z,16Z)-docosatetraenoyl-CoA + 0.0059 (7Z,10Z,13Z,16Z,19Z)-docosapentaenoyl-CoA + 0.0004 (8Z,11Z)-eicosadienoyl-CoA + 0.0115 (8Z,11Z,14Z,17Z)-eicosatetraenoyl-CoA + 0.0004 (9E)-octadecenoyl-CoA + 0.0004 (9E)-tetradecenoyl-CoA + 0.0004 (9Z,12Z,15Z,18Z)-tetracosatetraenoyl-CoA + 0.0004 (9Z,12Z,15Z,18Z,21Z)-tetracosapentaenoyl-CoA + 0.0004 10,13,16,19-docosatetraenoyl-CoA + 0.0004 10,13,16-docosatrienoyl-CoA + 0.0004 12,15,18,21-tetracosatetraenoyl-CoA + 0.0004 13,16,19-docosatrienoyl-CoA + 0.0004 5-tetradecenoyl-CoA + 0.0004 7-hexadecenoyl-CoA + 0.0004 9-eicosenoyl-CoA + 0.0004 9-heptadecenoyl-CoA + 0.1083 arachidonyl-CoA + 0.025 cis-vaccenoyl-CoA + 0.0215 dihomo-gamma-linolenoyl-CoA + 0.0004 docosanoyl-CoA + 0.0004 eicosanoyl-CoA + 0.0029 gamma-linolenoyl-CoA + 0.0004 heneicosanoyl-CoA + 0.0004 heptadecanoyl-CoA + 0.0004 hexacosanoyl-CoA + 0.0004 hexacosenoyl-CoA + 0.0004 lauroyl-CoA + 0.0084 linolenoyl-CoA + 0.1915 linoleoyl-CoA + 0.0133 myristoyl-CoA + 0.0004 nonadecanoyl-CoA + 0.1545 oleoyl-CoA + 0.0219 palmitoleoyl-CoA + 0.222 palmitoyl-CoA + 0.0004 pentadecanoyl-CoA + 0.1498 stearoyl-CoA + 0.0004 tetracosanoyl-CoA + 0.0004 tricosanoyl-CoA + 0.0004 tridecanoyl-CoA  (cytosol)

38. HMR_0545
   0.0001 (10Z)-heptadecenoyl-CoA + 0.0001 (11Z)-docosenoyl-CoA + 0.0001 (11Z)-eicosenoyl-CoA + 0.0001 (11Z,14Z)-eicosadienoyl-CoA + 0.0001 (11Z,14Z,17Z)-eicosatrienoyl-CoA + 0.0001 (13Z)-docosenoyl-CoA + 0.0001 (13Z)-eicosenoyl-CoA + 0.0001 (13Z)-octadecenoyl-CoA + 0.0001 (13Z,16Z)-docosadienoyl-CoA + 0.0001 (15Z)-tetracosenoyl-CoA + 0.0008 (4Z,7Z,10Z,13Z,16Z)-docosapentaenoyl-CoA + 0.0268 (4Z,7Z,10Z,13Z,16Z,19Z)-docosahexaenoyl-CoA + 0.0001 (5Z,8Z,11Z)-eicosatrienoyl-CoA + 0.0068 (5Z,8Z,11Z,14Z,17Z)-eicosapentaenoyl-CoA + 0.0001 (6Z,9Z)-octadecadienoyl-CoA + 0.0024 (6Z,9Z,12Z,15Z)-octadecatetraenoyl-CoA + 0.0001 (6Z,9Z,12Z,15Z,18Z)-tetracosapentaenoyl-CoA + 0.0001 (6Z,9Z,12Z,15Z,18Z,21Z)-tetracosahexaenoyl-CoA + 0.0001 (7Z)-octadecenoyl-CoA + 0.0001 (7Z)-tetradecenoyl-CoA + 0.0008 (7Z,10Z,13Z,16Z)-docosatetraenoyl-CoA + 0.0053 (7Z,10Z,13Z,16Z,19Z)-docosapentaenoyl-CoA + 0.0001 (8Z,11Z)-eicosadienoyl-CoA + 0.0001 (8Z,11Z,14Z,17Z)-eicosatetraenoyl-CoA + 0.0001 (9E)-octadecenoyl-CoA + 0.0001 (9E)-tetradecenoyl-CoA + 0.0001 (9Z,12Z,15Z,18Z)-tetracosatetraenoyl-CoA + 0.0001 (9Z,12Z,15Z,18Z,21Z)-tetracosapentaenoyl-CoA + 0.0001 10,13,16,19-docosatetraenoyl-CoA + 0.0001 10,13,16-docosatrienoyl-CoA + 0.0001 12,15,18,21-tetracosatetraenoyl-CoA + 0.0001 13,16,19-docosatrienoyl-CoA + 0.0001 5-tetradecenoyl-CoA + 0.0288 7-hexadecenoyl-CoA + 0.0001 9-eicosenoyl-CoA + 0.0001 9-heptadecenoyl-CoA + 0.0544 arachidonyl-CoA + 0.0241 cis-vaccenoyl-CoA + 0.0091 dihomo-gamma-linolenoyl-CoA + 0.0001 docosanoyl-CoA + 0.0001 eicosanoyl-CoA + 0.0048 gamma-linolenoyl-CoA + 0.0001 heneicosanoyl-CoA + 0.0001 heptadecanoyl-CoA + 0.0001 hexacosanoyl-CoA + 0.0001 hexacosenoyl-CoA + 0.0001 lauroyl-CoA + 0.0031 linolenoyl-CoA + 0.16 linoleoyl-CoA + 0.0174 myristoyl-CoA + 0.0001 nonadecanoyl-CoA + 0.2632 oleoyl-CoA + 0.0001 palmitoleoyl-CoA + 0.27 palmitoyl-CoA + 0.0001 pentadecanoyl-CoA + 0.118 stearoyl-CoA + 0.0001 tetracosanoyl-CoA + 0.0001 tricosanoyl-CoA + 0.0001 tridecanoyl-CoA → acyl-CoA-CL pool (liver tissue)  (cytosol)
   Evidence: PMID 1550861

39. HMR_0546
   0.0001 (10Z)-heptadecenoyl-CoA + 0.0001 (11Z)-docosenoyl-CoA + 0.0001 (11Z)-eicosenoyl-CoA + 0.0001 (11Z,14Z)-eicosadienoyl-CoA + 0.0001 (11Z,14Z,17Z)-eicosatrienoyl-CoA + 0.0001 (13Z)-docosenoyl-CoA + 0.0001 (13Z)-eicosenoyl-CoA + 0.0001 (13Z)-octadecenoyl-CoA + 0.0001 (13Z,16Z)-docosadienoyl-CoA + 0.0001 (15Z)-tetracosenoyl-CoA + 0.0016 (4Z,7Z,10Z,13Z,16Z)-docosapentaenoyl-CoA + 0.0081 (4Z,7Z,10Z,13Z,16Z,19Z)-docosahexaenoyl-CoA + 0.0001 (5Z,8Z,11Z)-eicosatrienoyl-CoA + 0.0003 (5Z,8Z,11Z,14Z,17Z)-eicosapentaenoyl-CoA + 0.0001 (6Z,9Z)-octadecadienoyl-CoA + 0.0025 (6Z,9Z,12Z,15Z)-octadecatetraenoyl-CoA + 0.0001 (6Z,9Z,12Z,15Z,18Z)-tetracosapentaenoyl-CoA + 0.0001 (6Z,9Z,12Z,15Z,18Z,21Z)-tetracosahexaenoyl-CoA + 0.0001 (7Z)-octadecenoyl-CoA + 0.0001 (7Z)-tetradecenoyl-CoA + 0.0032 (7Z,10Z,13Z,16Z)-docosatetraenoyl-CoA + 0.0018 (7Z,10Z,13Z,16Z,19Z)-docosapentaenoyl-CoA + 0.0001 (8Z,11Z)-eicosadienoyl-CoA + 0.0001 (8Z,11Z,14Z,17Z)-eicosatetraenoyl-CoA + 0.0001 (9E)-octadecenoyl-CoA + 0.0001 (9E)-tetradecenoyl-CoA + 0.0001 (9Z,12Z,15Z,18Z)-tetracosatetraenoyl-CoA + 0.0001 (9Z,12Z,15Z,18Z,21Z)-tetracosapentaenoyl-CoA + 0.0001 10,13,16,19-docosatetraenoyl-CoA + 0.0001 10,13,16-docosatrienoyl-CoA + 0.0001 12,15,18,21-tetracosatetraenoyl-CoA + 0.0001 13,16,19-docosatrienoyl-CoA + 0.0001 5-tetradecenoyl-CoA + 0.0229 7-hexadecenoyl-CoA + 0.0001 9-eicosenoyl-CoA + 0.0001 9-heptadecenoyl-CoA + 0.0521 arachidonyl-CoA + 0.0217 cis-vaccenoyl-CoA + 0.0023 dihomo-gamma-linolenoyl-CoA + 0.0001 docosanoyl-CoA + 0.0001 eicosanoyl-CoA + 0.003 gamma-linolenoyl-CoA + 0.0001 heneicosanoyl-CoA + 0.0001 heptadecanoyl-CoA + 0.0001 hexacosanoyl-CoA + 0.0001 hexacosenoyl-CoA + 0.0001 lauroyl-CoA + 0.0119 linolenoyl-CoA + 0.281 linoleoyl-CoA + 0.0024 myristoyl-CoA + 0.0001 nonadecanoyl-CoA + 0.4226 oleoyl-CoA + 0.0001 palmitoleoyl-CoA + 0.12 palmitoyl-CoA + 0.0001 pentadecanoyl-CoA + 0.0384 stearoyl-CoA + 0.0001 tetracosanoyl-CoA + 0.0001 tricosanoyl-CoA + 0.0001 tridecanoyl-CoA → acyl-CoA-LD-TG2 pool (liver tissue)  (cytosol)
   Evidence: PMID 16137923

40. HMR_0547
   0.0001 (10Z)-heptadecenoyl-CoA + 0.0001 (11Z)-docosenoyl-CoA + 0.0001 (11Z)-eicosenoyl-CoA + 0.0001 (11Z,14Z)-eicosadienoyl-CoA + 0.0001 (11Z,14Z,17Z)-eicosatrienoyl-CoA + 0.0001 (13Z)-docosenoyl-CoA + 0.0001 (13Z)-eicosenoyl-CoA + 0.0001 (13Z)-octadecenoyl-CoA + 0.0001 (13Z,16Z)-docosadienoyl-CoA + 0.0001 (15Z)-tetracosenoyl-CoA + 0.0011 (4Z,7Z,10Z,13Z,16Z)-docosapentaenoyl-CoA + 0.0221 (4Z,7Z,10Z,13Z,16Z,19Z)-docosahexaenoyl-CoA + 0.0001 (5Z,8Z,11Z)-eicosatrienoyl-CoA + 0.0035 (5Z,8Z,11Z,14Z,17Z)-eicosapentaenoyl-CoA + 0.0001 (6Z,9Z)-octadecadienoyl-CoA + 0.0026 (6Z,9Z,12Z,15Z)-octadecatetraenoyl-CoA + 0.0001 (6Z,9Z,12Z,15Z,18Z)-tetracosapentaenoyl-CoA + 0.0001 (6Z,9Z,12Z,15Z,18Z,21Z)-tetracosahexaenoyl-CoA + 0.0001 (7Z)-octadecenoyl-CoA + 0.0001 (7Z)-tetradecenoyl-CoA + 0.0022 (7Z,10Z,13Z,16Z)-docosatetraenoyl-CoA + 0.0038 (7Z,10Z,13Z,16Z,19Z)-docosapentaenoyl-CoA + 0.0001 (8Z,11Z)-eicosadienoyl-CoA + 0.0001 (8Z,11Z,14Z,17Z)-eicosatetraenoyl-CoA + 0.0001 (9E)-octadecenoyl-CoA + 0.0001 (9E)-tetradecenoyl-CoA + 0.0001 (9Z,12Z,15Z,18Z)-tetracosatetraenoyl-CoA + 0.0001 (9Z,12Z,15Z,18Z,21Z)-tetracosapentaenoyl-CoA + 0.0001 10,13,16,19-docosatetraenoyl-CoA + 0.0001 10,13,16-docosatrienoyl-CoA + 0.0001 12,15,18,21-tetracosatetraenoyl-CoA + 0.0001 13,16,19-docosatrienoyl-CoA + 0.0001 5-tetradecenoyl-CoA + 0.014 7-hexadecenoyl-CoA + 0.0001 9-eicosenoyl-CoA + 0.0001 9-heptadecenoyl-CoA + 0.0264 arachidonyl-CoA + 0.0194 cis-vaccenoyl-CoA + 0.0141 dihomo-gamma-linolenoyl-CoA + 0.0001 docosanoyl-CoA + 0.0001 eicosanoyl-CoA + 0.0081 gamma-linolenoyl-CoA + 0.0001 heneicosanoyl-CoA + 0.0001 heptadecanoyl-CoA + 0.0001 hexacosanoyl-CoA + 0.0001 hexacosenoyl-CoA + 0.0001 lauroyl-CoA + 0.0023 linolenoyl-CoA + 0.278 linoleoyl-CoA + 0.003 myristoyl-CoA + 0.0001 nonadecanoyl-CoA + 0.4519 oleoyl-CoA + 0.0001 palmitoleoyl-CoA + 0.0849 palmitoyl-CoA + 0.0001 pentadecanoyl-CoA + 0.0584 stearoyl-CoA + 0.0001 tetracosanoyl-CoA + 0.0001 tricosanoyl-CoA + 0.0001 tridecanoyl-CoA → acyl-CoA-LD-TG3 pool (liver tissue)  (cytosol)
   Evidence: PMID 16137924

41. HMR_0548
   0.0005 (10Z)-heptadecenoyl-CoA + 0.0005 (11Z)-docosenoyl-CoA + 0.0005 (11Z)-eicosenoyl-CoA + 0.0005 (11Z,14Z)-eicosadienoyl-CoA + 0.0005 (11Z,14Z,17Z)-eicosatrienoyl-CoA + 0.0005 (13Z)-docosenoyl-CoA + 0.0005 (13Z)-eicosenoyl-CoA + 0.0005 (13Z)-octadecenoyl-CoA + 0.0005 (13Z,16Z)-docosadienoyl-CoA + 0.0005 (15Z)-tetracosenoyl-CoA + 0.0039 (4Z,7Z,10Z,13Z,16Z)-docosapentaenoyl-CoA + 0.0252 (4Z,7Z,10Z,13Z,16Z,19Z)-docosahexaenoyl-CoA + 0.0005 (5Z,8Z,11Z)-eicosatrienoyl-CoA + 0.0109 (5Z,8Z,11Z,14Z,17Z)-eicosapentaenoyl-CoA + 0.0005 (6Z,9Z)-octadecadienoyl-CoA + 0.0026 (6Z,9Z,12Z,15Z)-octadecatetraenoyl-CoA + 0.0005 (6Z,9Z,12Z,15Z,18Z)-tetracosapentaenoyl-CoA + 0.0005 (6Z,9Z,12Z,15Z,18Z,21Z)-tetracosahexaenoyl-CoA + 0.0005 (7Z)-octadecenoyl-CoA + 0.0005 (7Z)-tetradecenoyl-CoA + 0.0011 (7Z,10Z,13Z,16Z)-docosatetraenoyl-CoA + 0.0056 (7Z,10Z,13Z,16Z,19Z)-docosapentaenoyl-CoA + 0.0005 (8Z,11Z)-eicosadienoyl-CoA + 0.0178 (8Z,11Z,14Z,17Z)-eicosatetraenoyl-CoA + 0.0005 (9E)-octadecenoyl-CoA + 0.0005 (9E)-tetradecenoyl-CoA + 0.0005 (9Z,12Z,15Z,18Z)-tetracosatetraenoyl-CoA + 0.0005 (9Z,12Z,15Z,18Z,21Z)-tetracosapentaenoyl-CoA + 0.0005 10,13,16,19-docosatetraenoyl-CoA + 0.0005 10,13,16-docosatrienoyl-CoA + 0.0005 12,15,18,21-tetracosatetraenoyl-CoA + 0.0005 13,16,19-docosatrienoyl-CoA + 0.0005 5-tetradecenoyl-CoA + 0.0105 7-hexadecenoyl-CoA + 0.0005 9-eicosenoyl-CoA + 0.0005 9-heptadecenoyl-CoA + 0.0709 arachidonyl-CoA + 0.0271 cis-vaccenoyl-CoA + 0.0228 dihomo-gamma-linolenoyl-CoA + 0.0005 docosanoyl-CoA + 0.0005 eicosanoyl-CoA + 0.0036 gamma-linolenoyl-CoA + 0.0005 heneicosanoyl-CoA + 0.0005 heptadecanoyl-CoA + 0.0005 hexacosanoyl-CoA + 0.0005 hexacosenoyl-CoA + 0.0005 lauroyl-CoA + 0.0047 linolenoyl-CoA + 0.2479 linoleoyl-CoA + 0.0054 myristoyl-CoA + 0.0005 nonadecanoyl-CoA + 0.1143 oleoyl-CoA + 0.0005 palmitoleoyl-CoA + 0.2781 palmitoyl-CoA + 0.0005 pentadecanoyl-CoA + 0.1271 stearoyl-CoA + 0.0005 tetracosanoyl-CoA + 0.0005 tricosanoyl-CoA + 0.0005 tridecanoyl-CoA → acyl-CoA-LD-PC pool (liver tissue)  (cytosol)
   Evidence: PMID 16137925

42. HMR_0549
   0.0005 (10Z)-heptadecenoyl-CoA + 0.0005 (11Z)-docosenoyl-CoA + 0.0005 (11Z)-eicosenoyl-CoA + 0.0005 (11Z,14Z)-eicosadienoyl-CoA + 0.0005 (11Z,14Z,17Z)-eicosatrienoyl-CoA + 0.0005 (13Z)-docosenoyl-CoA + 0.0005 (13Z)-eicosenoyl-CoA + 0.0005 (13Z)-octadecenoyl-CoA + 0.0005 (13Z,16Z)-docosadienoyl-CoA + 0.0005 (15Z)-tetracosenoyl-CoA + 0.0052 (4Z,7Z,10Z,13Z,16Z)-docosapentaenoyl-CoA + 0.0459 (4Z,7Z,10Z,13Z,16Z,19Z)-docosahexaenoyl-CoA + 0.0005 (5Z,8Z,11Z)-eicosatrienoyl-CoA + 0.0221 (5Z,8Z,11Z,14Z,17Z)-eicosapentaenoyl-CoA + 0.0005 (6Z,9Z)-octadecadienoyl-CoA + 0.0025 (6Z,9Z,12Z,15Z)-octadecatetraenoyl-CoA + 0.0005 (6Z,9Z,12Z,15Z,18Z)-tetracosapentaenoyl-CoA + 0.0005 (6Z,9Z,12Z,15Z,18Z,21Z)-tetracosahexaenoyl-CoA + 0.0005 (7Z)-octadecenoyl-CoA + 0.0005 (7Z)-tetradecenoyl-CoA + 0.0007 (7Z,10Z,13Z,16Z)-docosatetraenoyl-CoA + 0.0067 (7Z,10Z,13Z,16Z,19Z)-docosapentaenoyl-CoA + 0.0005 (8Z,11Z)-eicosadienoyl-CoA + 0.0163 (8Z,11Z,14Z,17Z)-eicosatetraenoyl-CoA + 0.0005 (9E)-octadecenoyl-CoA + 0.0005 (9E)-tetradecenoyl-CoA + 0.0005 (9Z,12Z,15Z,18Z)-tetracosatetraenoyl-CoA + 0.0005 (9Z,12Z,15Z,18Z,21Z)-tetracosapentaenoyl-CoA + 0.0005 10,13,16,19-docosatetraenoyl-CoA + 0.0005 10,13,16-docosatrienoyl-CoA + 0.0005 12,15,18,21-tetracosatetraenoyl-CoA + 0.0005 13,16,19-docosatrienoyl-CoA + 0.0005 5-tetradecenoyl-CoA + 0.0327 7-hexadecenoyl-CoA + 0.0005 9-eicosenoyl-CoA + 0.0005 9-heptadecenoyl-CoA + 0.2125 arachidonyl-CoA + 0.0285 cis-vaccenoyl-CoA + 0.0411 dihomo-gamma-linolenoyl-CoA + 0.0005 docosanoyl-CoA + 0.0005 eicosanoyl-CoA + 0.0011 gamma-linolenoyl-CoA + 0.0005 heneicosanoyl-CoA + 0.0005 heptadecanoyl-CoA + 0.0005 hexacosanoyl-CoA + 0.0005 hexacosenoyl-CoA + 0.0005 lauroyl-CoA + 0.0166 linolenoyl-CoA + 0.1312 linoleoyl-CoA + 0.0319 myristoyl-CoA + 0.0005 nonadecanoyl-CoA + 0.0619 oleoyl-CoA + 0.0005 palmitoleoyl-CoA + 0.1243 palmitoyl-CoA + 0.0005 pentadecanoyl-CoA + 0.1983 stearoyl-CoA + 0.0005 tetracosanoyl-CoA + 0.0005 tricosanoyl-CoA + 0.0005 tridecanoyl-CoA → acyl-CoA-LD-PE pool (liver tissue)  (cytosol)
   Evidence: PMID 16137926

43. HMR_0550
   0.0005 (10Z)-heptadecenoyl-CoA + 0.0005 (11Z)-docosenoyl-CoA + 0.0005 (11Z)-eicosenoyl-CoA + 0.0005 (11Z,14Z)-eicosadienoyl-CoA + 0.0005 (11Z,14Z,17Z)-eicosatrienoyl-CoA + 0.0005 (13Z)-docosenoyl-CoA + 0.0005 (13Z)-eicosenoyl-CoA + 0.0005 (13Z)-octadecenoyl-CoA + 0.0005 (13Z,16Z)-docosadienoyl-CoA + 0.0005 (15Z)-tetracosenoyl-CoA + 0.0055 (4Z,7Z,10Z,13Z,16Z)-docosapentaenoyl-CoA + 0.0931 (4Z,7Z,10Z,13Z,16Z,19Z)-docosahexaenoyl-CoA + 0.0005 (5Z,8Z,11Z)-eicosatrienoyl-CoA + 0.0286 (5Z,8Z,11Z,14Z,17Z)-eicosapentaenoyl-CoA + 0.0005 (6Z,9Z)-octadecadienoyl-CoA + 0.0025 (6Z,9Z,12Z,15Z)-octadecatetraenoyl-CoA + 0.0005 (6Z,9Z,12Z,15Z,18Z)-tetracosapentaenoyl-CoA + 0.0005 (6Z,9Z,12Z,15Z,18Z,21Z)-tetracosahexaenoyl-CoA + 0.0005 (7Z)-octadecenoyl-CoA + 0.0005 (7Z)-tetradecenoyl-CoA + 0.0043 (7Z,10Z,13Z,16Z)-docosatetraenoyl-CoA + 0.0329 (7Z,10Z,13Z,16Z,19Z)-docosapentaenoyl-CoA + 0.0005 (8Z,11Z)-eicosadienoyl-CoA + 0.0174 (8Z,11Z,14Z,17Z)-eicosatetraenoyl-CoA + 0.0005 (9E)-octadecenoyl-CoA + 0.0005 (9E)-tetradecenoyl-CoA + 0.0005 (9Z,12Z,15Z,18Z)-tetracosatetraenoyl-CoA + 0.0005 (9Z,12Z,15Z,18Z,21Z)-tetracosapentaenoyl-CoA + 0.0005 10,13,16,19-docosatetraenoyl-CoA + 0.0005 10,13,16-docosatrienoyl-CoA + 0.0005 12,15,18,21-tetracosatetraenoyl-CoA + 0.0005 13,16,19-docosatrienoyl-CoA + 0.0005 5-tetradecenoyl-CoA + 0.0058 7-hexadecenoyl-CoA + 0.0005 9-eicosenoyl-CoA + 0.0005 9-heptadecenoyl-CoA + 0.2005 arachidonyl-CoA + 0.0131 cis-vaccenoyl-CoA + 0.0089 dihomo-gamma-linolenoyl-CoA + 0.0005 docosanoyl-CoA + 0.0005 eicosanoyl-CoA + 0.0011 gamma-linolenoyl-CoA + 0.0005 heneicosanoyl-CoA + 0.0005 heptadecanoyl-CoA + 0.0005 hexacosanoyl-CoA + 0.0005 hexacosenoyl-CoA + 0.0005 lauroyl-CoA + 0.0035 linolenoyl-CoA + 0.0177 linoleoyl-CoA + 0.0055 myristoyl-CoA + 0.0005 nonadecanoyl-CoA + 0.0323 oleoyl-CoA + 0.0005 palmitoleoyl-CoA + 0.0337 palmitoyl-CoA + 0.0005 pentadecanoyl-CoA + 0.4731 stearoyl-CoA + 0.0005 tetracosanoyl-CoA + 0.0005 tricosanoyl-CoA + 0.0005 tridecanoyl-CoA → acyl-CoA-LD-PS pool (liver tissue)  (cytosol)
   Evidence: PMID 16137927

44. HMR_0551
   0.0005 (10Z)-heptadecenoyl-CoA + 0.0005 (11Z)-docosenoyl-CoA + 0.0005 (11Z)-eicosenoyl-CoA + 0.0005 (11Z,14Z)-eicosadienoyl-CoA + 0.0005 (11Z,14Z,17Z)-eicosatrienoyl-CoA + 0.0005 (13Z)-docosenoyl-CoA + 0.0005 (13Z)-eicosenoyl-CoA + 0.0005 (13Z)-octadecenoyl-CoA + 0.0005 (13Z,16Z)-docosadienoyl-CoA + 0.0005 (15Z)-tetracosenoyl-CoA + 0.0124 (4Z,7Z,10Z,13Z,16Z)-docosapentaenoyl-CoA + 0.0269 (4Z,7Z,10Z,13Z,16Z,19Z)-docosahexaenoyl-CoA + 0.0005 (5Z,8Z,11Z)-eicosatrienoyl-CoA + 0.0043 (5Z,8Z,11Z,14Z,17Z)-eicosapentaenoyl-CoA + 0.0005 (6Z,9Z)-octadecadienoyl-CoA + 0.0027 (6Z,9Z,12Z,15Z)-octadecatetraenoyl-CoA + 0.0005 (6Z,9Z,12Z,15Z,18Z)-tetracosapentaenoyl-CoA + 0.0005 (6Z,9Z,12Z,15Z,18Z,21Z)-tetracosahexaenoyl-CoA + 0.0005 (7Z)-octadecenoyl-CoA + 0.0005 (7Z)-tetradecenoyl-CoA + 0.0031 (7Z,10Z,13Z,16Z)-docosatetraenoyl-CoA + 0.0101 (7Z,10Z,13Z,16Z,19Z)-docosapentaenoyl-CoA + 0.0005 (8Z,11Z)-eicosadienoyl-CoA + 0.0179 (8Z,11Z,14Z,17Z)-eicosatetraenoyl-CoA + 0.0005 (9E)-octadecenoyl-CoA + 0.0005 (9E)-tetradecenoyl-CoA + 0.0005 (9Z,12Z,15Z,18Z)-tetracosatetraenoyl-CoA + 0.0005 (9Z,12Z,15Z,18Z,21Z)-tetracosapentaenoyl-CoA + 0.0005 10,13,16,19-docosatetraenoyl-CoA + 0.0005 10,13,16-docosatrienoyl-CoA + 0.0005 12,15,18,21-tetracosatetraenoyl-CoA + 0.0005 13,16,19-docosatrienoyl-CoA + 0.0005 5-tetradecenoyl-CoA + 0.0053 7-hexadecenoyl-CoA + 0.0005 9-eicosenoyl-CoA + 0.0005 9-heptadecenoyl-CoA + 0.2118 arachidonyl-CoA + 0.0266 cis-vaccenoyl-CoA + 0.0228 dihomo-gamma-linolenoyl-CoA + 0.0005 docosanoyl-CoA + 0.0005 eicosanoyl-CoA + 0.0012 gamma-linolenoyl-CoA + 0.0005 heneicosanoyl-CoA + 0.0005 heptadecanoyl-CoA + 0.0005 hexacosanoyl-CoA + 0.0005 hexacosenoyl-CoA + 0.0005 lauroyl-CoA + 0.0019 linolenoyl-CoA + 0.0678 linoleoyl-CoA + 0.0056 myristoyl-CoA + 0.0005 nonadecanoyl-CoA + 0.136 oleoyl-CoA + 0.0005 palmitoleoyl-CoA + 0.0678 palmitoyl-CoA + 0.0005 pentadecanoyl-CoA + 0.3553 stearoyl-CoA + 0.0005 tetracosanoyl-CoA + 0.0005 tricosanoyl-CoA + 0.0005 tridecanoyl-CoA → acyl-CoA-LD-PI pool (liver tissue)  (cytosol)
   Evidence: PMID 16137928

45. HMR_0552
   0.002 (10Z)-heptadecenoyl-CoA + 0.002 (11Z)-docosenoyl-CoA + 0.002 (11Z)-eicosenoyl-CoA + 0.002 (11Z,14Z)-eicosadienoyl-CoA + 0.002 (11Z,14Z,17Z)-eicosatrienoyl-CoA + 0.002 (13Z)-docosenoyl-CoA + 0.002 (13Z)-eicosenoyl-CoA + 0.002 (13Z)-octadecenoyl-CoA + 0.002 (13Z,16Z)-docosadienoyl-CoA + 0.002 (15Z)-tetracosenoyl-CoA + 0.002 (4Z,7Z,10Z,13Z,16Z)-docosapentaenoyl-CoA + 0.003 (4Z,7Z,10Z,13Z,16Z,19Z)-docosahexaenoyl-CoA + 0.002 (5Z,8Z,11Z)-eicosatrienoyl-CoA + 0.0068 (5Z,8Z,11Z,14Z,17Z)-eicosapentaenoyl-CoA + 0.002 (6Z,9Z)-octadecadienoyl-CoA + 0.002 (6Z,9Z,12Z,15Z)-octadecatetraenoyl-CoA + 0.002 (6Z,9Z,12Z,15Z,18Z)-tetracosapentaenoyl-CoA + 0.002 (6Z,9Z,12Z,15Z,18Z,21Z)-tetracosahexaenoyl-CoA + 0.002 (7Z)-octadecenoyl-CoA + 0.002 (7Z)-tetradecenoyl-CoA + 0.002 (7Z,10Z,13Z,16Z)-docosatetraenoyl-CoA + 0.002 (7Z,10Z,13Z,16Z,19Z)-docosapentaenoyl-CoA + 0.002 (8Z,11Z)-eicosadienoyl-CoA + 0.002 (8Z,11Z,14Z,17Z)-eicosatetraenoyl-CoA + 0.002 (9E)-octadecenoyl-CoA + 0.002 (9E)-tetradecenoyl-CoA + 0.002 (9Z,12Z,15Z,18Z)-tetracosatetraenoyl-CoA + 0.002 (9Z,12Z,15Z,18Z,21Z)-tetracosapentaenoyl-CoA + 0.002 10,13,16,19-docosatetraenoyl-CoA + 0.002 10,13,16-docosatrienoyl-CoA + 0.002 12,15,18,21-tetracosatetraenoyl-CoA + 0.002 13,16,19-docosatrienoyl-CoA + 0.002 5-tetradecenoyl-CoA + 0.0358 7-hexadecenoyl-CoA + 0.002 9-eicosenoyl-CoA + 0.002 9-heptadecenoyl-CoA + 0.0136 arachidonyl-CoA + 0.0453 cis-vaccenoyl-CoA + 0.002 dihomo-gamma-linolenoyl-CoA + 0.002 docosanoyl-CoA + 0.002 eicosanoyl-CoA + 0.002 gamma-linolenoyl-CoA + 0.002 heneicosanoyl-CoA + 0.002 heptadecanoyl-CoA + 0.002 hexacosanoyl-CoA + 0.002 hexacosenoyl-CoA + 0.002 lauroyl-CoA + 0.0075 linolenoyl-CoA + 0.025 linoleoyl-CoA + 0.011 myristoyl-CoA + 0.002 nonadecanoyl-CoA + 0.061 oleoyl-CoA + 0.002 palmitoleoyl-CoA + 0.557 palmitoyl-CoA + 0.002 pentadecanoyl-CoA + 0.138 stearoyl-CoA + 0.002 tetracosanoyl-CoA + 0.002 tricosanoyl-CoA + 0.002 tridecanoyl-CoA → acyl-CoA-LD-SM pool (liver tissue)  (cytosol)
   Evidence: PMID 16137929

46. HMR_0553
   0.0001 (10Z)-heptadecenoyl-CoA + 0.0001 (11Z)-docosenoyl-CoA + 0.0001 (11Z)-eicosenoyl-CoA + 0.0001 (11Z,14Z)-eicosadienoyl-CoA + 0.0001 (11Z,14Z,17Z)-eicosatrienoyl-CoA + 0.0001 (13Z)-docosenoyl-CoA + 0.0001 (13Z)-eicosenoyl-CoA + 0.0001 (13Z)-octadecenoyl-CoA + 0.0001 (13Z,16Z)-docosadienoyl-CoA + 0.0001 (15Z)-tetracosenoyl-CoA + 0.0016 (4Z,7Z,10Z,13Z,16Z)-docosapentaenoyl-CoA + 0.0081 (4Z,7Z,10Z,13Z,16Z,19Z)-docosahexaenoyl-CoA + 0.0001 (5Z,8Z,11Z)-eicosatrienoyl-CoA + 0.0003 (5Z,8Z,11Z,14Z,17Z)-eicosapentaenoyl-CoA + 0.0001 (6Z,9Z)-octadecadienoyl-CoA + 0.0025 (6Z,9Z,12Z,15Z)-octadecatetraenoyl-CoA + 0.0001 (6Z,9Z,12Z,15Z,18Z)-tetracosapentaenoyl-CoA + 0.0001 (6Z,9Z,12Z,15Z,18Z,21Z)-tetracosahexaenoyl-CoA + 0.0001 (7Z)-octadecenoyl-CoA + 0.0001 (7Z)-tetradecenoyl-CoA + 0.0032 (7Z,10Z,13Z,16Z)-docosatetraenoyl-CoA + 0.0018 (7Z,10Z,13Z,16Z,19Z)-docosapentaenoyl-CoA + 0.0001 (8Z,11Z)-eicosadienoyl-CoA + 0.0001 (8Z,11Z,14Z,17Z)-eicosatetraenoyl-CoA + 0.0001 (9E)-octadecenoyl-CoA + 0.0001 (9E)-tetradecenoyl-CoA + 0.0001 (9Z,12Z,15Z,18Z)-tetracosatetraenoyl-CoA + 0.0001 (9Z,12Z,15Z,18Z,21Z)-tetracosapentaenoyl-CoA + 0.0001 10,13,16,19-docosatetraenoyl-CoA + 0.0001 10,13,16-docosatrienoyl-CoA + 0.0001 12,15,18,21-tetracosatetraenoyl-CoA + 0.0001 13,16,19-docosatrienoyl-CoA + 0.0001 5-tetradecenoyl-CoA + 0.0229 7-hexadecenoyl-CoA + 0.0001 9-eicosenoyl-CoA + 0.0001 9-heptadecenoyl-CoA + 0.0521 arachidonyl-CoA + 0.0217 cis-vaccenoyl-CoA + 0.0023 dihomo-gamma-linolenoyl-CoA + 0.0001 docosanoyl-CoA + 0.0001 eicosanoyl-CoA + 0.003 gamma-linolenoyl-CoA + 0.0001 heneicosanoyl-CoA + 0.0001 heptadecanoyl-CoA + 0.0001 hexacosanoyl-CoA + 0.0001 hexacosenoyl-CoA + 0.0001 lauroyl-CoA + 0.0119 linolenoyl-CoA + 0.281 linoleoyl-CoA + 0.0024 myristoyl-CoA + 0.0001 nonadecanoyl-CoA + 0.4226 oleoyl-CoA + 0.0001 palmitoleoyl-CoA + 0.12 palmitoyl-CoA + 0.0001 pentadecanoyl-CoA + 0.0384 stearoyl-CoA + 0.0001 tetracosanoyl-CoA + 0.0001 tricosanoyl-CoA + 0.0001 tridecanoyl-CoA → acyl-CoA-bile-PC pool  (cytosol)
   Evidence: PMID 3111757

47. cholesterol-ester pool formation and breakdown (HMR_10038)
   cholesterol-ester pool ⇌ 0.0004 cholesterol-ester-10,13,16,19-docosa + 0.0004 cholesterol-ester-10,13,16-docosa + 0.0004 cholesterol-ester-10-hepta + 0.0004 cholesterol-ester-11,14,17-eico + 0.0004 cholesterol-ester-11,14-eicosa + 0.0004 cholesterol-ester-11-docose + 0.0004 cholesterol-ester-11-eico + 0.0004 cholesterol-ester-12,15,18,21-tetracosa + 0.0004 cholesterol-ester-13,16,19-doco + 0.0004 cholesterol-ester-13,16-docosa + 0.0004 cholesterol-ester-13-docose + 0.0004 cholesterol-ester-13-eicose + 0.0004 cholesterol-ester-13-octade + 0.0004 cholesterol-ester-15-tetra + 0.0278 cholesterol-ester-4,7,10,13,16,19-doco + 0.0038 cholesterol-ester-4,7,10,13,16-docosa + 0.0116 cholesterol-ester-5,8,11,14,17-eico + 0.0004 cholesterol-ester-5,8,11-eico + 0.0004 cholesterol-ester-5-tetra + 0.0004 cholesterol-ester-6,9,12,15,18,21-tetra + 0.0004 cholesterol-ester-6,9,12,15,18-tetraco + 0.0025 cholesterol-ester-6,9,12,15-octa + 0.0004 cholesterol-ester-6,9-octa + 0.0059 cholesterol-ester-7,10,13,16,19-docosa + 0.0014 cholesterol-ester-7,10,13,16-docosa + 0.0004 cholesterol-ester-7-hexa + 0.0004 cholesterol-ester-7-octade + 0.0004 cholesterol-ester-7-tetrade + 0.0115 cholesterol-ester-8,11,14,17-eico + 0.0004 cholesterol-ester-8,11-eico + 0.0004 cholesterol-ester-9,12,15,18,21-tetra + 0.0004 cholesterol-ester-9,12,15,18-tetraco + 0.0004 cholesterol-ester-9-eicose + 0.0004 cholesterol-ester-9-heptade + 0.0004 cholesterol-ester-9-octa + 0.0004 cholesterol-ester-9-tetrade + 0.1083 cholesterol-ester-arach + 0.025 cholesterol-ester-cis-vac + 0.0215 cholesterol-ester-dihomo-gamma + 0.0004 cholesterol-ester-docosa + 0.0004 cholesterol-ester-eico + 0.0029 cholesterol-ester-gamma-lin + 0.0004 cholesterol-ester-heneico + 0.0004 cholesterol-ester-hepta + 0.0004 cholesterol-ester-hexacosa + 0.0004 cholesterol-ester-hexecose + 0.0004 cholesterol-ester-laur + 0.1915 cholesterol-ester-lin + 0.0084 cholesterol-ester-linolen + 0.0133 cholesterol-ester-myrist + 0.0004 cholesterol-ester-nanode + 0.1545 cholesterol-ester-ol + 0.222 cholesterol-ester-palm + 0.0219 cholesterol-ester-palmn + 0.0004 cholesterol-ester-penta + 0.1498 cholesterol-ester-stea + 0.0004 cholesterol-ester-tetraco + 0.0004 cholesterol-ester-trico + 0.0004 cholesterol-ester-tridec  (endoplasmic reticulum)

48. HMR_0031
   0.19 1,2-diacylglycerol-LD-TAG pool + 0.0014 1-acyl-PE pool + 0.0024 1-radyl-2-acyl-sn-glycero-3-phosphocholine + 0.0006 2-lysolecithin pool + 0.005 cholesterol + 0.34 cholesterol-ester pool + 0.0008 O-1-alk-1-enyl-2-acyl-sn-glycero-3-phosphoethanolamine + 0.0092 PC-LD pool + 0.0034 PE-LD pool + 0.0016 PI pool + 0.0002 PS-LD pool + 0.0004 SM pool + 0.44 TAG-LD pool + 0.005 fatty acid pool → lipid droplet  (cytosol)
   Genes: Plin1 or Bscl2 or Cidea or Plin4 or Plin3 or Fitm2 or LOC110323066 or Fitm1

49. HMR_0032
   lipid droplet → 0.19 1,2-diacylglycerol-LD-TAG pool + 0.0014 1-acyl-PE pool + 0.0024 1-radyl-2-acyl-sn-glycero-3-phosphocholine + 0.0006 2-lysolecithin pool + 0.005 cholesterol + 0.34 cholesterol-ester pool + 0.0008 O-1-alk-1-enyl-2-acyl-sn-glycero-3-phosphoethanolamine + 0.0092 PC-LD pool + 0.0034 PE-LD pool + 0.0016 PI pool + 0.0002 PS-LD pool + 0.0004 SM pool + 0.44 TAG-LD pool + 0.005 fatty acid pool  (cytosol)
   Genes: Ppp1ca or Prkaca or Ppp1cc or LOC110320505 or Prkacb or Ppp1cb